A KEGG organism pathway
Organism: Liquorilactobacillus hordei (Prokaryotes > Bacteria > Bacilli > Liquorilactobacillus)
The steps and any description are KEGG's general ones. This genome's genes are matched to them by orthology.

[Reactions]
- Oxaloacetate + Propanoyl-CoA <=> 2-Methylcitrate. 2-Methylcitrate + CoA <=> Propanoyl-CoA + Oxaloacetate + H2O (R00931, EC 2.3.3.5). Catalysed by 2-methylcitrate synthase: BSQ49_09310.
- Propanoyl phosphate <=> Propanoyl-CoA. Propanoyl-CoA + Orthophosphate <=> Propanoyl phosphate + CoA (R00921, EC 2.3.1.8). Catalysed by phosphate acetyltransferase: BSQ49_03225.
- 2-Oxobutanoate <=> Propanoyl-CoA. 2-Oxobutanoate + CoA <=> Propanoyl-CoA + Formate (R06987, EC 2.3.1.54). Catalysed by formate C-acetyltransferase: BSQ49_04050.
- Enzyme N6-(dihydrolipoyl)lysine => Enzyme N6-(lipoyl)lysine. Enzyme N6-(dihydrolipoyl)lysine + NAD+ <=> Enzyme N6-(lipoyl)lysine + NADH + H+ (R07618, EC 1.8.1.4). Catalysed by dihydrolipoyl dehydrogenase: BSQ49_00280, BSQ49_09695.
- Propanoate <=> Propanoyl phosphate. ATP + Propanoate <=> ADP + Propanoyl phosphate (R01353, EC 2.7.2.1). Catalysed by acetate kinase: BSQ49_02260, BSQ49_03440, BSQ49_08260, BSQ49_09540.
- Acetyl-CoA => Malonyl-CoA. ATP + Acetyl-CoA + HCO3- <=> ADP + Orthophosphate + Malonyl-CoA (R00742, EC 6.4.1.2). Catalysed by acetyl-CoA carboxylase, biotin carboxylase subunit: BSQ49_01270, BSQ49_03630; acetyl-CoA carboxylase carboxyl transferase subunit alpha: BSQ49_03640; acetyl-CoA carboxylase carboxyl transferase subunit beta: BSQ49_03635; acetyl-CoA carboxylase biotin carboxyl carrier protein: BSQ49_01275, BSQ49_03620.
- 2-Hydroxybutanoic acid <=> 2-Oxobutanoate. 2-Hydroxybutanoic acid + NAD+ <=> 2-Oxobutanoate + NADH + H+ (R01000, EC 1.1.1.27). Catalysed by L-lactate dehydrogenase: BSQ49_00225, BSQ49_01840, BSQ49_02565.

Name of this pathway: Propanoate metabolism - Liquorilactobacillus hordei
KEGG pathway lhw00640
Class: Metabolism > Carbohydrate metabolism
